Organism: Marchantia polymorpha
Source: MapMan bin assignment (MapMan store resource 538)

Genes assigned to this bin (1):
- mapoly0122s0040

MapMan bin: Protein modification > phosphorylation > TKL protein kinase superfamily > RLCK-IX receptor-like protein kinase families > receptor-like protein kinase (RLCK-IXa)
Identifier: 18.4.1.39.1
Parent bin: Protein modification > phosphorylation > TKL protein kinase superfamily > RLCK-IX receptor-like protein kinase families
